Organism: Bradyrhizobium australiense. Proteins placed by automatic annotation (unreviewed entries).

Member. Genes: HCN58_30380 (A0A7Y4LZ07)
  apo-[peptidyl-carrier protein] + CoA = holo-[peptidyl-carrier protein] + adenosine 3',5'-bisphosphate + H(+) [RHEA:46228]
  apo-[aryl-carrier protein] + CoA = holo-[aryl-carrier protein] + adenosine 3',5'-bisphosphate + H(+) [RHEA:48404]

Pathway: enterobactin biosynthesis (siderophore biosynthesis) in Bradyrhizobium australiense.
